Valine, leucine, and isoleucine metabolism in Fusicatenibacter saccharivorans ERR1022437
Subsystem of AGORA2 Fusicatenibacter saccharivorans ERR1022437, a genome-scale metabolic model of Fusicatenibacter saccharivorans ERR1022437, version 2.01. It holds 19 reactions and 14 genes.

1. (R)-2,3-Dihydroxy-3-methylpentanoate:NADP+ oxidoreductase, EC 1.1.1.86
   (R)-2,3-Dihydroxy-3-methylpentanoate + NADP+ <=> (R)-3-Hydroxy-3-methyl-2-oxopentanoate + H+ + NADPH  (cytosol)
   Genes: ERR1022437.contigs.RAST.CDS.2911

2. (S)-2-Aceto-2-hydroxybutanoate isomerase, EC 1.1.1.86, 5.4.99.3
   (S)-2-Aceto-2-hydroxybutanoate <=> (R)-3-Hydroxy-3-methyl-2-oxopentanoate  (cytosol)
   Genes: ERR1022437.contigs.RAST.CDS.2911

3. dihydroxy-acid dehydratase (2,3-dihydroxy-3-methylbutanoate), EC 4.2.1.9
   (R)-2,3-Dihydroxy-3-methylbutanoate => 3-methyl-2-oxobutanoate + H2O  (cytosol)
   Genes: ERR1022437.contigs.RAST.CDS.709 or ERR1022437.contigs.RAST.CDS.1557

4. 3-methyl-2-oxobutanoate synthase, EC 2.3.3.13, 4.1.3.12
   3-Carboxy-3-hydroxy-4-methylpentanoate + CoA + H+ <=> 3-methyl-2-oxobutanoate + Acetyl-CoA + H2O  (cytosol)
   Genes: ERR1022437.contigs.RAST.CDS.2903

5. Valine Transaminase, EC 2.6.1.42, 2.6.1.6
   2-Oxoglutarate + L-valine <=> 3-methyl-2-oxobutanoate + L-glutamate  (cytosol)
   Genes: ERR1022437.contigs.RAST.CDS.2988

6. Isoleucine Transaminase, EC 2.6.1.42
   2-Oxoglutarate + L-isoleucine <=> 3-methyl-2-oxopentanoate + L-glutamate  (cytosol)
   Genes: ERR1022437.contigs.RAST.CDS.2988

7. 2-oxoisovalerate dehydrogenase (acylating; 3-methyl-2-oxopentanoate), EC 1.2.1.25
   3-methyl-2-oxopentanoate + CoA + NAD+ => 2-methylbutanoyl-CoA(4-) + CO2 + NADH  (cytosol)

8. Leucine Transaminase, EC 2.6.1.42, 2.6.1.6, 2.6.1.67
   2-Oxoglutarate + L-leucine <=> 4-methyl-2-oxopentanoate + L-glutamate  (cytosol)
   Genes: ERR1022437.contigs.RAST.CDS.2988

9. 2-oxoisovalerate dehydrogenase (acylating; 4-methyl-2-oxopentaoate), EC 1.2.1.25
   4-methyl-2-oxopentanoate + CoA + NAD+ <=> CO2 + Isovaleryl-CoA + NADH  (cytosol)

10. Dihydroxy-acid dehydratase (2,3-dihydroxy-3-methylpentanoate), EC 4.2.1.9
   (R)-2,3-Dihydroxy-3-methylpentanoate => 3-methyl-2-oxopentanoate + H2O  (cytosol)
   Genes: ERR1022437.contigs.RAST.CDS.709 or ERR1022437.contigs.RAST.CDS.1557

11. 3-isopropylmalate dehydrogenase (EC 1.1.1.85)
   3-Carboxy-2-hydroxy-4-methylpentanoate + NAD+ <=> 3-Carboxy-4-methyl-2-oxopentanoate + H+ + NADH  (cytosol)
   Genes: ERR1022437.contigs.RAST.CDS.1558

12. 3-isopropylmalate dehydratase, EC 4.2.1.33
   3-Carboxy-2-hydroxy-4-methylpentanoate <=> 2-Isopropylmaleate + H2O  (cytosol)
   Genes: (ERR1022437.contigs.RAST.CDS.3111 or ERR1022437.contigs.RAST.CDS.3113) or (ERR1022437.contigs.RAST.CDS.3110 or ERR1022437.contigs.RAST.CDS.3112) or ((ERR1022437.contigs.RAST.CDS.3112 or ERR1022437.contigs.RAST.CDS.3110) and (ERR1022437.contigs.RAST.CDS.3113 or ERR1022437.contigs.RAST.CDS.3111))

13. 2-isopropylmalate hydratase, EC 4.2.1.33
   2-Isopropylmaleate + H2O <=> 3-Carboxy-3-hydroxy-4-methylpentanoate  (cytosol)
   Genes: (ERR1022437.contigs.RAST.CDS.3113 or ERR1022437.contigs.RAST.CDS.3111) or (ERR1022437.contigs.RAST.CDS.3110 or ERR1022437.contigs.RAST.CDS.3112) or ((ERR1022437.contigs.RAST.CDS.3110 or ERR1022437.contigs.RAST.CDS.3112) and (ERR1022437.contigs.RAST.CDS.3113 or ERR1022437.contigs.RAST.CDS.3111))

14. ketol-acid reductoisomerase (2,3-dihydroxy-3-methylbutanoate), EC 1.1.1.86
   (R)-2,3-Dihydroxy-3-methylbutanoate + NADP+ <=> (S)-2-Acetolactate + H+ + NADPH  (cytosol)
   Genes: ERR1022437.contigs.RAST.CDS.2911

15. 2-Acetolactate pyruvate-lyase (carboxylating), EC 2.2.1.6
   (S)-2-Acetolactate + Thiamine diphosphate <=> Hydroxy ethyl Thiamin diphosphate + Pyruvate  (cytosol)
   Genes: (ERR1022437.contigs.RAST.CDS.1029 or ERR1022437.contigs.RAST.CDS.1556) and (ERR1022437.contigs.RAST.CDS.2912 or ERR1022437.contigs.RAST.CDS.1028)

16. (S)-2-Aceto-2-hydroxybutanoate pyruvate-lyase (carboxylating), EC 2.2.1.6
   2-Oxobutanoate + Hydroxy ethyl Thiamin diphosphate <=> (S)-2-Aceto-2-hydroxybutanoate + Thiamine diphosphate  (cytosol)
   Genes: (ERR1022437.contigs.RAST.CDS.2912 or ERR1022437.contigs.RAST.CDS.1028) and (ERR1022437.contigs.RAST.CDS.1029 or ERR1022437.contigs.RAST.CDS.1556)

17. pyruvatethiamin diphosphate acetaldehydetransferase, EC 2.2.1.6
   H+ + Pyruvate + Thiamine diphosphate => CO2 + Hydroxy ethyl Thiamin diphosphate  (cytosol)
   Genes: (ERR1022437.contigs.RAST.CDS.2912 or ERR1022437.contigs.RAST.CDS.1028) and (ERR1022437.contigs.RAST.CDS.1556 or ERR1022437.contigs.RAST.CDS.1029)

18. (S)-2-Acetolactate isomerase, EC 5.4.99.3, 1.1.1.86
   (S)-2-Acetolactate <=> 2-Oxo-3-hydroxyisovalerate  (cytosol)
   Genes: ERR1022437.contigs.RAST.CDS.2911

19. ketol-acid reductoisomerase (2,3-dihydroxy-3-methylbutanoate), EC 1.1.1.86
   (R)-2,3-Dihydroxy-3-methylbutanoate + NADP+ <=> 2-Oxo-3-hydroxyisovalerate + H+ + NADPH  (cytosol)
   Genes: ERR1022437.contigs.RAST.CDS.2911